Organism: Williamsoniiplasma luminosum. Proteins placed by automatic annotation (unreviewed entries).

Member: tRNA (guanine(46)-N(7))-methyltransferase (EC 2.1.1.33). Genes: trmB (ELUMI_v1c00530, A0A2K8NVK6)
  guanosine(46) in tRNA + S-adenosyl-L-methionine = N(7)-methylguanosine(46) in tRNA + S-adenosyl-L-homocysteine [RHEA:42708]

Pathway: N(7)-methylguanine-tRNA biosynthesis (trna modification) in Williamsoniiplasma luminosum.
